A KEGG organism pathway
Organism: Photobacterium ganghwense (Prokaryotes > Bacteria > other Gammaproteobacteria > Photobacterium)
The steps and any description are KEGG's general ones. This genome's genes are matched to them by orthology.

## Reaction sequence 1 (genes listed for only part of it)
(1) L-Aspartate => 4-Phospho-L-aspartate. ATP + L-Aspartate <=> ADP + 4-Phospho-L-aspartate (R00480, EC 2.7.2.4). Catalysed by aspartate kinase: FH974_24520, lysC (FH974_01460), FH974_02625; bifunctional aspartokinase / homoserine dehydrogenase 1: thrA (FH974_13245); bifunctional aspartokinase / homoserine dehydrogenase 2: FH974_00995.
(2) 4-Phospho-L-aspartate => L-Aspartate 4-semialdehyde. L-Aspartate 4-semialdehyde + Orthophosphate + NADP+ <=> 4-Phospho-L-aspartate + NADPH + H+ (R02291, EC 1.2.1.11). Catalysed by aspartate-semialdehyde dehydrogenase: asd (FH974_10630), FH974_11240.
(3) L-Aspartate 4-semialdehyde <=> L-Homoserine. L-Homoserine + NAD+ <=> L-Aspartate 4-semialdehyde + NADH + H+ (R01773, EC 1.1.1.3). Catalysed by bifunctional aspartokinase / homoserine dehydrogenase 1: thrA; bifunctional aspartokinase / homoserine dehydrogenase 2: FH974_00995. Alternatively: L-Homoserine + NADP+ <=> L-Aspartate 4-semialdehyde + NADPH + H+ (R01775, EC 1.1.1.3). Catalysed by bifunctional aspartokinase / homoserine dehydrogenase 1: thrA; bifunctional aspartokinase / homoserine dehydrogenase 2: FH974_00995.
(4) L-Homoserine <=> O-Succinyl-L-homoserine. Succinyl-CoA + L-Homoserine <=> CoA + O-Succinyl-L-homoserine (R01777, EC 2.3.1.46). Catalysed by homoserine O-succinyltransferase/O-acetyltransferase: metA (FH974_01445).
(5) O-Succinyl-L-homoserine => L-Cystathionine. O-Succinyl-L-homoserine + L-Cysteine <=> L-Cystathionine + Succinate (R03260, EC 2.5.1.48). Catalysed by cystathionine gamma-synthase: FH974_00990.
(6) From the product of step 3: L-Homoserine => O-Phospho-L-homoserine. ATP + L-Homoserine <=> ADP + O-Phospho-L-homoserine (R01771, EC 2.7.1.39). Catalysed by homoserine kinase: thrB (FH974_13240).
(7) O-Phospho-L-homoserine => L-Cystathionine. Reaction R13363. No gene is listed for this step.
(8) L-Cystathionine => L-Homocysteine. L-Cystathionine + H2O <=> L-Homocysteine + Ammonia + Pyruvate (R01286, EC 4.4.1.13). Catalysed by cysteine-S-conjugate beta-lyase: FH974_17225; cysteine-S-conjugate beta-lyase: FH974_05020.
(9) L-Homocysteine => L-Methionine. 5-Methyltetrahydrofolate + L-Homocysteine <=> Tetrahydrofolate + L-Methionine (R00946, EC 2.1.1.13). Catalysed by 5-methyltetrahydrofolate--homocysteine methyltransferase: metH (FH974_01455). Alternatively: 5-Methyltetrahydropteroyltri-L-glutamate + L-Homocysteine <=> Tetrahydropteroyltri-L-glutamate + L-Methionine (R04405, EC 2.1.1.14). Catalysed by 5-methyltetrahydropteroyltriglutamate--homocysteine methyltransferase: metE (FH974_06525), FH974_23445.

## Reaction sequence 2
(1) L-Serine <=> O-Acetyl-L-serine. L-Serine + Acetyl-CoA <=> O-Acetyl-L-serine + CoA (R00586, EC 2.3.1.30). Catalysed by serine O-acetyltransferase: cysE (FH974_00865).
(2) O-Acetyl-L-serine + Hydrogen sulfide => L-Cysteine. O-Acetyl-L-serine + Hydrogen sulfide <=> L-Cysteine + Acetate (R00897, EC 2.5.1.47). Catalysed by cysteine synthase: FH974_04255, cysK (FH974_11860), FH974_21815.

## Reaction sequence 3 (genes listed for only part of it)
(1) L-Methionine => S-Adenosyl-L-methionine. Orthophosphate + Diphosphate + S-Adenosyl-L-methionine <=> ATP + L-Methionine + H2O (R00177, EC 2.5.1.6). Catalysed by S-adenosylmethionine synthetase: metK (FH974_02325).
(2) S-Adenosyl-L-methionine => S-Adenosyl-L-homocysteine. Reaction R10404. No gene is listed for this step.
(3) S-Adenosyl-L-homocysteine => S-Ribosyl-L-homocysteine. S-Adenosyl-L-homocysteine + H2O <=> S-Ribosyl-L-homocysteine + Adenine (R00194, EC 3.2.2.9). Catalysed by adenosylhomocysteine nucleosidase: mtnN (FH974_13315).
(4) S-Ribosyl-L-homocysteine => L-Homocysteine. S-Ribosyl-L-homocysteine <=> (S)-4,5-Dihydroxypentane-2,3-dione + L-Homocysteine (R01291, EC 4.4.1.21). Catalysed by S-ribosylhomocysteine lyase: luxS (FH974_02745).
(5) L-Homocysteine => L-Cystathionine. Reaction R10305. No gene is listed for this step.
(6) L-Cystathionine <=> L-Cysteine. L-Cystathionine + H2O <=> L-Cysteine + Ammonia + 2-Oxobutanoate (R01001, EC 4.4.1.1). Catalysed by cystathionine gamma-lyase: FH974_17940.

## Reaction sequence 4 (genes listed for only part of it)
(1) L-Methionine => S-Adenosyl-L-methionine. Reaction R00177 (metK), as in step 1 of reaction sequence 3.
(2) S-Adenosyl-L-methionine => S-Adenosyl-L-homocysteine. S-Adenosyl-L-methionine + DNA cytosine <=> S-Adenosyl-L-homocysteine + 5-Methylcytosine in DNA (R04858, EC 2.1.1.37). Catalysed by DNA (cytosine-5)-methyltransferase 1: FH974_25900, dcm (FH974_20645), dcm (FH974_21640).
(3) S-Adenosyl-L-homocysteine => L-Homocysteine. S-Adenosyl-L-homocysteine + H2O <=> Adenosine + L-Homocysteine (R00192, EC 3.13.2.1). Catalysed by adenosylhomocysteinase: FH974_15630.
(4) L-Serine + L-Homocysteine => L-Cystathionine. Reaction R01290. No gene is listed for this step.

## Further reactions
- 5'-Methylthioadenosine => 5-Methylthio-D-ribose. 5'-Methylthioadenosine + H2O <=> Adenine + 5-Methylthio-D-ribose (R01401, EC 3.2.2.9). Catalysed by adenosylhomocysteine nucleosidase: mtnN.
- 5'-Methylthioadenosine => S-Methyl-5-thio-D-ribose 1-phosphate. 5'-Methylthioadenosine + Orthophosphate <=> Adenine + S-Methyl-5-thio-D-ribose 1-phosphate (R01402, EC 2.4.2.28). Catalysed by purine-nucleoside/S-methyl-5'-thioadenosine phosphorylase / adenosine deaminase: pgeF (FH974_02835).
- 4-Methylthio-2-oxobutanoic acid => L-Methionine. 4-Methylthio-2-oxobutanoic acid + L-Glutamate <=> L-Methionine + 2-Oxoglutarate (R07396, EC 2.6.1.57). Catalysed by aromatic-amino-acid transaminase: FH974_09955.
- Methanethiol => L-Methionine. O-Acetyl-L-homoserine + Methanethiol <=> L-Methionine + Acetate (R00651, EC 2.5.1.49). Catalysed by O-acetylhomoserine (thiol)-lyase: FH974_20130.
- 5'-Methylthioadenosine => 5'-S-Methyl-5'-thioinosine. 5'-Methylthioadenosine + H2O <=> 5'-S-Methyl-5'-thioinosine + Ammonia (R09660, EC 3.5.4.31). Catalysed by 5-methylthioadenosine/S-adenosylhomocysteine deaminase: FH974_21225.
- S-Inosyl-L-homocysteine => S-Adenosyl-L-homocysteine. S-Adenosyl-L-homocysteine + H2O <=> S-Inosyl-L-homocysteine + Ammonia (R00193, EC 3.5.4.28). Catalysed by 5-methylthioadenosine/S-adenosylhomocysteine deaminase: FH974_21225.
- L-Homoserine => O-Acetyl-L-homoserine. Acetyl-CoA + L-Homoserine <=> CoA + O-Acetyl-L-homoserine (R01776, EC 2.3.1.31). Catalysed by homoserine O-succinyltransferase/O-acetyltransferase: metA.
- O-Acetyl-L-homoserine => L-Homocysteine. O-Acetyl-L-homoserine + Hydrogen sulfide <=> L-Homocysteine + Acetate (R01287, EC 2.5.1.49). Catalysed by O-acetylhomoserine (thiol)-lyase: FH974_20130.
- O-Acetyl-L-homoserine => L-Homocysteine. O-Acetyl-L-homoserine + Thiosulfate + Thioredoxin + H+ <=> L-Homocysteine + Sulfite + Thioredoxin disulfide + Acetate (R02026). Catalysed by cystathionine gamma-synthase: FH974_00990; O-acetylhomoserine (thiol)-lyase: FH974_20130.
- O-Acetyl-L-homoserine => L-Cystathionine. O-Acetyl-L-homoserine + L-Cysteine <=> L-Cystathionine + Acetate (R03217, EC 2.5.1.48). Catalysed by cystathionine gamma-synthase: FH974_00990.
- O-Succinyl-L-homoserine => 2-Oxobutanoate. O-Succinyl-L-homoserine + H2O <=> 2-Oxobutanoate + Succinate + Ammonia (R00999, EC 2.5.1.48). Catalysed by cystathionine gamma-synthase: FH974_00990.
- 2-Oxobutanoate <=> (S)-2-Aminobutanoate. (S)-2-Aminobutanoate + 2-Oxoglutarate <=> 2-Oxobutanoate + L-Glutamate (R10991, EC 2.6.1.42). Catalysed by branched-chain amino acid aminotransferase: ilvE (FH974_15815).
- (S)-2-Aminobutanoate => gamma-L-Glutamyl-L-2-aminobutyrate. ATP + L-Glutamate + (S)-2-Aminobutanoate <=> ADP + Orthophosphate + gamma-L-Glutamyl-L-2-aminobutyrate (R10993, EC 6.3.2.2). Catalysed by glutamate---cysteine ligase: FH974_02735.
- gamma-L-Glutamyl-L-2-aminobutyrate => Ophthalmate. ATP + gamma-L-Glutamyl-L-2-aminobutyrate + Glycine <=> ADP + Orthophosphate + Ophthalmate (R10994, EC 6.3.2.3). Catalysed by glutathione synthase: gshB (FH974_02300), gshB (FH974_17465).
- O-Succinyl-L-homoserine => L-Homocysteine. O-Succinyl-L-homoserine + Hydrogen sulfide <=> L-Homocysteine + Succinate (R01288, EC 2.5.1.48). Catalysed by cystathionine gamma-synthase: FH974_00990.
- L-Cysteine <=> Pyruvate. L-Cysteine + H2O <=> Hydrogen sulfide + Pyruvate + Ammonia (R00782, EC 4.4.1.1, 4.4.1.13, 4.4.1.28). Catalysed by cystathionine gamma-lyase: FH974_17940; cysteine-S-conjugate beta-lyase: FH974_17225; cysteine-S-conjugate beta-lyase: FH974_05020; L-cysteine desulfidase: FH974_04255.
- 3-Sulfino-L-alanine => 3-Sulfinylpyruvate. 3-Sulfino-L-alanine + 2-Oxoglutarate <=> 3-Sulfinylpyruvate + L-Glutamate (R02619, EC 2.6.1.1). Catalysed by aspartate aminotransferase: FH974_21965.
- Mercaptopyruvate => Pyruvate. Mercaptopyruvate + Thioredoxin <=> Hydrogen sulfide + Pyruvate + Thioredoxin disulfide (R03105, EC 2.8.1.2). Catalysed by thiosulfate/3-mercaptopyruvate sulfurtransferase: FH974_20915.
- L-Cysteine <=> Mercaptopyruvate. L-Cysteine + 2-Oxoglutarate <=> Mercaptopyruvate + Glutamate (R00896, EC 2.6.1.1). Catalysed by aspartate aminotransferase: FH974_21965.
- L-Cysteate <=> 3-Sulfopyruvate. L-Cysteate + 2-Oxoglutarate <=> 3-Sulfopyruvate + L-Glutamate (R02433, EC 2.6.1.1). Catalysed by aspartate aminotransferase: FH974_21965.
- L-Cysteine <=> D-Cysteine (R00903, EC 5.1.1.10). Catalysed by amino-acid racemase: alr (FH974_14725).
- L-Cystine => Thiocysteine. L-Cystine + H2O <=> Pyruvate + Ammonia + Thiocysteine (R02408, EC 4.4.1.1, 4.4.1.13). Catalysed by cystathionine gamma-lyase: FH974_17940; cysteine-S-conjugate beta-lyase: FH974_17225; cysteine-S-conjugate beta-lyase: FH974_05020.
- L-Serine => Dehydroalanine. L-Serine <=> Dehydroalanine + H2O (R00590, EC 4.3.1.17). Catalysed by L-serine dehydratase: FH974_25030, FH974_10280, FH974_23950.
- O-Phospho-L-serine <=> 3-Phosphonooxypyruvate. O-Phospho-L-serine + 2-Oxoglutarate <=> 3-Phosphonooxypyruvate + L-Glutamate (R04173, EC 2.6.1.52). Catalysed by phosphoserine aminotransferase: serC (FH974_05475).
- 3-Phosphonooxypyruvate <=> 3-Phospho-D-glycerate. 3-Phospho-D-glycerate + NAD+ <=> 3-Phosphonooxypyruvate + NADH + H+ (R01513, EC 1.1.1.95). Catalysed by D-3-phosphoglycerate dehydrogenase / 2-oxoglutarate reductase: serA (FH974_02375), FH974_22495.
- O-Phospho-L-serine => L-Cysteine. O-Phospho-L-serine + Hydrogen sulfide <=> L-Cysteine + Orthophosphate (R07274, EC 2.5.1.47). Catalysed by cysteine synthase: FH974_04255, cysK, FH974_21815.
- L-Methionine S-oxide => L-Methionine. L-Methionine + Thioredoxin disulfide + H2O <=> L-Methionine S-oxide + Thioredoxin (R02025, EC 1.8.4.14). Catalysed by L-methionine (R)-S-oxide reductase: FH974_08015.
- (2R)-3-Sulfolactate <=> 3-Sulfopyruvate. (2R)-3-Sulfolactate + NAD+ <=> 3-Sulfopyruvate + NADH + H+ (R07136, EC 1.1.1.37). Catalysed by malate dehydrogenase: mdh (FH974_14030).

## Compounds on the reference map, across all species
S-Adenosyl-L-methionine; S-Adenosyl-L-homocysteine; Pyruvate; L-Alanine; L-Aspartate; Glutathione; Sulfate; L-Serine; L-Methionine; Sulfite; L-Cysteine; 2-Oxobutanoate; L-Homocysteine; 5'-Methylthioadenosine; 3-Phospho-D-glycerate; L-Homoserine; Hydrogen sulfide; Methanethiol; L-Aspartate 4-semialdehyde; L-Cystine; L-Cysteate; 3-Sulfino-L-alanine; D-Cysteine; Mercaptopyruvate; O-Acetyl-L-serine; O-Phospho-L-serine; O-Acetyl-L-homoserine; O-Succinyl-L-homoserine; S-Adenosylmethioninamine; 4-Methylthio-2-oxobutanoic acid; 1-Aminocyclopropane-1-carboxylate; L-Homocystine; Thiocysteine; Dehydroalanine; L-Cystathionine; (S)-2-Aminobutanoate; L-Methionine S-oxide; 4-Phospho-L-aspartate; 5-Methylthio-D-ribose; N-Formylmethionine; 3-Phosphonooxypyruvate; S-Inosyl-L-homocysteine; S-Ribosyl-L-homocysteine; S-Methyl-5-thio-D-ribose 1-phosphate; S-Methyl-5-thio-D-ribulose 1-phosphate; Nicotianamine; Aminoacyl-L-methionine; S-Glutathionyl-L-cysteine; 3-Sulfinylpyruvate; 3-Sulfopyruvate; 3-Mercaptolactate; S-Sulfo-L-cysteine; Ethylene; 3-(Methylthio)propanoate; Sulfur dioxide; 1-Deoxy-D-xylulose 5-phosphate; HSO3-; (S)-3-Sulfolactate; (2R)-3-Sulfolactate; 1,2-Dihydroxy-5-(methylthio)pent-1-en-3-one; 2,3-Diketo-5-methylthiopentyl-1-phosphate; 2-Hydroxy-3-keto-5-methylthiopentenyl-1-phosphate; N-Acyl-L-homoserine lactone; 5'-S-Methyl-5'-thioinosine; gamma-L-Glutamyl-L-2-aminobutyrate; Ophthalmate; S-Methyl-1-thio-D-xylulose 5-phosphate

This pathway is Cysteine and methionine metabolism - Photobacterium ganghwense.
KEGG pathway pgh00270
Class: Metabolism > Amino acid metabolism

Cysteine and methionine are sulfur-containing amino acids. Cysteine is synthesized from serine through different pathways in different organism groups. In bacteria and plants, cysteine is converted from serine (via acetylserine) by transfer of hydrogen sulfide. In animals, methionine-derived homocysteine is used as sulfur source and its condensation product with serine (cystathionine) is converted to cysteine. Cysteine is metabolized to pyruvate in multiple routes. Methionine is an essential amino acid, which animals cannot synthesize. In bacteria and plants, methionine is synthesized from aspartate. S-Adenosylmethionine (SAM), synthesized from methionine and ATP, is a methyl group donor in many important transfer reactions including DNA methylation for regulation of gene expression. SAM may also be used to regenerate methionine in the methionine salvage pathway.

## Modules complete in this genome
- Cysteine biosynthesis, serine => cysteine (M00021)
- Methionine biosynthesis, aspartate => homoserine => methionine (M00017)

## Related pathways
- Glycolysis / Gluconeogenesis; Alanine, aspartate and glutamate metabolism; Glycine, serine and threonine metabolism; Valine, leucine and isoleucine biosynthesis; Taurine and hypotaurine metabolism; Glutathione metabolism; Pyruvate metabolism; Propanoate metabolism; Pantothenate and CoA biosynthesis; Terpenoid backbone biosynthesis; Sulfur metabolism
